One subsystem of ecModel_batch (Yeast-Species-GEMs, ec_Kluyveromyces_lactis_GEM), a genome-scale metabolic model of Kluyveromyces lactis: 16 reactions and 1 gene.

- H2O + 1-phosphatidyl-1D-myo-inositol 4,5-bisphosphate (1-16:0, 2-16:1) + 3.2023e-07 prot_Q6CSI9 -> H+ + diglyceride (1-16:0, 2-16:1) + 1D-myo-inositol 1,4,5-trisphosphate in the cytoplasm. PI 4,5-P2 phospholipase C (1-16:0, 2-16:1), cytoplasm (No1), encoded by PLC1.
- H2O + 1-phosphatidyl-1D-myo-inositol 4,5-bisphosphate (1-16:1, 2-16:1) + 3.2023e-07 prot_Q6CSI9 -> H+ + 1D-myo-inositol 1,4,5-trisphosphate + diglyceride (1-16:1, 2-16:1) in the cytoplasm. PI 4,5-P2 phospholipase C (1-16:1, 2-16:1), cytoplasm (No1), encoded by PLC1.
- H2O + 1-phosphatidyl-1D-myo-inositol 4,5-bisphosphate (1-18:0, 2-16:1) + 3.2023e-07 prot_Q6CSI9 -> H+ + 1D-myo-inositol 1,4,5-trisphosphate + diglyceride (1-18:0, 2-16:1) in the cytoplasm. PI 4,5-P2 phospholipase C (1-18:0, 2-16:1), cytoplasm (No1), encoded by PLC1.
- H2O + 1-phosphatidyl-1D-myo-inositol 4,5-bisphosphate (1-18:1, 2-16:1) + 3.2023e-07 prot_Q6CSI9 -> H+ + 1D-myo-inositol 1,4,5-trisphosphate + diglyceride (1-18:1, 2-16:1) in the cytoplasm. PI 4,5-P2 phospholipase C (1-18:1, 2-16:1), cytoplasm (No1), encoded by PLC1.
- H2O + 1-phosphatidyl-1D-myo-inositol 4,5-bisphosphate (1-16:0, 2-18:1) + 3.2023e-07 prot_Q6CSI9 -> H+ + 1D-myo-inositol 1,4,5-trisphosphate + diglyceride (1-16:0, 2-18:1) in the cytoplasm. PI 4,5-P2 phospholipase C (1-16:0, 2-18:1), cytoplasm (No1), encoded by PLC1.
- H2O + 1-phosphatidyl-1D-myo-inositol 4,5-bisphosphate (1-16:1, 2-18:1) + 3.2023e-07 prot_Q6CSI9 -> H+ + 1D-myo-inositol 1,4,5-trisphosphate + diglyceride (1-16:1, 2-18:1) in the cytoplasm. PI 4,5-P2 phospholipase C (1-16:1, 2-18:1), cytoplasm (No1), encoded by PLC1.
- H2O + 1-phosphatidyl-1D-myo-inositol 4,5-bisphosphate (1-18:0, 2-18:1) + 3.2023e-07 prot_Q6CSI9 -> H+ + 1D-myo-inositol 1,4,5-trisphosphate + diglyceride (1-18:0, 2-18:1) in the cytoplasm. PI 4,5-P2 phospholipase C (1-18:0, 2-18:1), cytoplasm (No1), encoded by PLC1.
- H2O + 1-phosphatidyl-1D-myo-inositol 4,5-bisphosphate (1-18:1, 2-18:1) + 3.2023e-07 prot_Q6CSI9 -> H+ + 1D-myo-inositol 1,4,5-trisphosphate + diglyceride (1-18:1, 2-18:1) in the cytoplasm. PI 4,5-P2 phospholipase C (1-18:1, 2-18:1), cytoplasm (No1), encoded by PLC1.
- H2O [nucleus] + 1-phosphatidyl-1D-myo-inositol 4,5-bisphosphate (1-16:0, 2-16:1) [nucleus] + 3.2023e-07 prot_Q6CSI9 [cytoplasm] -> 1D-myo-inositol 1,4,5-trisphosphate [nucleus] + H+ [nucleus] + diglyceride (1-16:0, 2-16:1) [nucleus]. PI 4,5-P2 phospholipase C (1-16:0, 2-16:1), nucleus (No1), encoded by PLC1.
- H2O [nucleus] + 1-phosphatidyl-1D-myo-inositol 4,5-bisphosphate (1-16:1, 2-16:1) [nucleus] + 3.2023e-07 prot_Q6CSI9 [cytoplasm] -> 1D-myo-inositol 1,4,5-trisphosphate [nucleus] + H+ [nucleus] + diglyceride (1-16:1, 2-16:1) [nucleus]. PI 4,5-P2 phospholipase C (1-16:1, 2-16:1), nucleus (No1), encoded by PLC1.
- H2O [nucleus] + 1-phosphatidyl-1D-myo-inositol 4,5-bisphosphate (1-18:0, 2-16:1) [nucleus] + 3.2023e-07 prot_Q6CSI9 [cytoplasm] -> 1D-myo-inositol 1,4,5-trisphosphate [nucleus] + H+ [nucleus] + diglyceride (1-18:0, 2-16:1) [nucleus]. PI 4,5-P2 phospholipase C (1-18:0, 2-16:1), nucleus (No1), encoded by PLC1.
- H2O [nucleus] + 1-phosphatidyl-1D-myo-inositol 4,5-bisphosphate (1-18:1, 2-16:1) [nucleus] + 3.2023e-07 prot_Q6CSI9 [cytoplasm] -> 1D-myo-inositol 1,4,5-trisphosphate [nucleus] + H+ [nucleus] + diglyceride (1-18:1, 2-16:1) [nucleus]. PI 4,5-P2 phospholipase C (1-18:1, 2-16:1), nucleus (No1), encoded by PLC1.
- H2O [nucleus] + 1-phosphatidyl-1D-myo-inositol 4,5-bisphosphate (1-16:0, 2-18:1) [nucleus] + 3.2023e-07 prot_Q6CSI9 [cytoplasm] -> 1D-myo-inositol 1,4,5-trisphosphate [nucleus] + H+ [nucleus] + diglyceride (1-16:0, 2-18:1) [nucleus]. PI 4,5-P2 phospholipase C (1-16:0, 2-18:1), nucleus (No1), encoded by PLC1.
- H2O [nucleus] + 1-phosphatidyl-1D-myo-inositol 4,5-bisphosphate (1-16:1, 2-18:1) [nucleus] + 3.2023e-07 prot_Q6CSI9 [cytoplasm] -> 1D-myo-inositol 1,4,5-trisphosphate [nucleus] + H+ [nucleus] + diglyceride (1-16:1, 2-18:1) [nucleus]. PI 4,5-P2 phospholipase C (1-16:1, 2-18:1), nucleus (No1), encoded by PLC1.
- H2O [nucleus] + 1-phosphatidyl-1D-myo-inositol 4,5-bisphosphate (1-18:0, 2-18:1) [nucleus] + 3.2023e-07 prot_Q6CSI9 [cytoplasm] -> 1D-myo-inositol 1,4,5-trisphosphate [nucleus] + H+ [nucleus] + diglyceride (1-18:0, 2-18:1) [nucleus]. PI 4,5-P2 phospholipase C (1-18:0, 2-18:1), nucleus (No1), encoded by PLC1.
- H2O [nucleus] + 1-phosphatidyl-1D-myo-inositol 4,5-bisphosphate (1-18:1, 2-18:1) [nucleus] + 3.2023e-07 prot_Q6CSI9 [cytoplasm] -> 1D-myo-inositol 1,4,5-trisphosphate [nucleus] + H+ [nucleus] + diglyceride (1-18:1, 2-18:1) [nucleus]. PI 4,5-P2 phospholipase C (1-18:1, 2-18:1), nucleus (No1), encoded by PLC1.

Subsystem: AGE-RAGE signaling pathway in diabetic complications